Organism: Malaciobacter mytili LMG 24559, genome GCF_003346775.1 (Campylobacterota); 18 of 24 orthologous groups of one pathway present.

- CysG, Uroporphyrinogen-III C-methyltransferase (COG0007; EC 2.1.1.107): AMYT_RS02265 (WP_114840948.1, 243 aa), AMYT_RS06235 (WP_114841692.1, 239 aa)
  uroporphyrinogen III + 2 S-adenosyl-L-methionine = precorrin-2 + 2 S-adenosyl-L-homocysteine + H(+)
- CobF, Precorrin-2 methylase (COG2243; EC 2.1.1.130): AMYT_RS07740 (WP_114841978.1, 220 aa)
  precorrin-2 + S-adenosyl-L-methionine = precorrin-3A + S-adenosyl-L-homocysteine + H(+)
- CobJ, Precorrin-3B methylase (COG1010; EC 2.1.1.131): AMYT_RS07790 (WP_114841988.1, 262 aa)
  precorrin-3B + S-adenosyl-L-methionine = precorrin-4 + S-adenosyl-L-homocysteine + 3 H(+)
- CobM, Precorrin-4 methylase (COG2875; EC 2.1.1.133;EC 2.1.1.271): AMYT_RS07780 (WP_114841986.1, 248 aa)
  precorrin-4 + S-adenosyl-L-methionine = precorrin-5 + S-adenosyl-L-homocysteine; Co-precorrin-4 + S-adenosyl-L-methionine = Co-precorrin-5A + S-adenosyl-L-homocysteine + H(+)
- CobL, Precorrin-6B methylase 1 (COG2241; EC 2.1.1.132): AMYT_RS07775 (WP_114841985.1, 389 aa)
  precorrin-6B + 2 S-adenosyl-L-methionine = precorrin-8X + 2 S-adenosyl-L-homocysteine + CO2 + 3 H(+)
- CobL, Precorrin-6B methylase 2 (COG2242; EC 2.1.1.132): AMYT_RS07775 (WP_114841985.1, 389 aa)
  precorrin-6B + 2 S-adenosyl-L-methionine = precorrin-8X + 2 S-adenosyl-L-homocysteine + CO2 + 3 H(+)
- CobH, Precorrin-8X methylmutase CbiC/CobH (COG2082; EC 5.4.99.61): AMYT_RS07760 (WP_114841982.1, 236 aa)
  precorrin-8X + 3 H(+) = hydrogenobyrinate
- CobB, Cobyrinic acid a,c-diamide synthase (COG1797; EC 6.3.5.9;EC6.3.5.11): AMYT_RS07755 (WP_114841981.1, 422 aa)
  hydrogenobyrinate + 2 L-glutamine + 2 ATP + 2 H2O = hydrogenobyrinate a,c-diamide + 2 L-glutamate + 2 ADP + 2 phosphate + 2 H(+); cob(II)yrinate + 2 L-glutamine + 2 ATP + 2 H2O = cob(II)yrinate a,c diamide + 2 L-glutamate + 2 ADP + 2 phosphate + 2 H(+)
- CobN, Cobalamin biosynthesis protein CobN, Mg-chelatase (COG1429; EC 6.6.1.2): AMYT_RS05870 (WP_114841624.1, 1373 aa)
  hydrogenobyrinate a,c-diamide + Co(2+) + ATP + H2O = cob(II)yrinate a,c diamide + ADP + phosphate + 5 H(+)
- CobQ, Cobyric acid synthase (COG1492; EC 6.3.5.10): AMYT_RS12720 (WP_114842895.1, 463 aa)
  adenosylcob(III)yrinate a,c-diamide + 4 L-glutamine + 4 ATP + 4 H2O = adenosylcob(III)yrate + 4 L-glutamate + 4 ADP + 4 phosphate + 4 H(+)
- CbiB, Cobalamin biosynthesis protein CobD/CbiB (COG1270; EC 6.3.1.10): AMYT_RS12715 (WP_114842894.1, 299 aa)
  (1) (R)-1-aminopropan-2-yl phosphate + adenosylcob(III)yrate + ATP = adenosylcob(III)inamide phosphate + ADP + phosphate + H(+). (2) (R)-1-aminopropan-2-ol + adenosylcob(III)yrate + ATP = adenosylcob(III)inamide + ADP + phosphate + H(+)
- CobU, Adenosyl cobinamide kinase/adenosyl cobinamide phosphate guanylyltransferase (COG2087; EC 2.7.7.62;EC 2.7.1.156): AMYT_RS12745 (WP_114842900.1, 163 aa)
  adenosylcob(III)inamide phosphate + GTP + H(+) = adenosylcob(III)inamide-GDP + diphosphate; (1) adenosylcob(III)inamide + GTP = adenosylcob(III)inamide phosphate + GDP + H(+). (2) adenosylcob(III)inamide + ATP = adenosylcob(III)inamide phosphate + ADP + H(+)
- CobS, Cobalamin synthase CobS (adenosylcobinamide-GDP ribazoletransferase) (COG0368; EC 2.7.8.26): AMYT_RS12740 (WP_114842899.1, 246 aa)
  (1) alpha-ribazole + adenosylcob(III)inamide-GDP = adenosylcob(III)alamin + GMP + H(+). (2) alpha-ribazole 5'-phosphate + adenosylcob(III)inamide-GDP = adenosylcob(III)alamin 5'-phosphate + GMP + H(+)
- CbiK, Cobalamin biosynthesis protein CbiK, Co2+ chelatase (COG4822; EC 4.99.1.3): AMYT_RS07745 (WP_114841979.1, 280 aa)
  (1) Co-sirohydrochlorin + 2 H(+) = sirohydrochlorin + Co(2+). (2) Co-precorrin-2 + 3 H(+) = precorrin-2 + Co(2+)
- SirB, Sirohydrochlorin ferrochelatase (COG2138; EC 4.99.1.3): AMYT_RS07390 (WP_114841909.1, 121 aa)
  (1) Co-sirohydrochlorin + 2 H(+) = sirohydrochlorin + Co(2+). (2) Co-precorrin-2 + 3 H(+) = precorrin-2 + Co(2+)
- CbiG, Cobalt-precorrin 5A hydrolase (COG2073; EC 3.7.1.12): AMYT_RS07785 (WP_228197846.1, 338 aa)
  Co-precorrin-5A + H2O = Co-precorrin-5B + acetaldehyde + H(+)
- CbiD, Cobalt-precorrin-5B methyltransferase (COG1903; EC 2.1.1.195): AMYT_RS07770 (WP_114841984.1, 338 aa)
  Co-precorrin-5B + S-adenosyl-L-methionine = Co-precorrin-6A + S-adenosyl-L-homocysteine
- CobT, NaMN:DMB phosphoribosyltransferase (COG2038; EC 2.4.2.21): AMYT_RS12755 (WP_114842902.1, 355 aa)
  5,6-dimethylbenzimidazole + nicotinate beta-D-ribonucleotide = alpha-ribazole 5'-phosphate + nicotinate + H(+)
Not found in this genome: CobK (COG2099), CobT2 (COG4547), BtuR (COG2109), PduO (COG2096), CobY (COG2266), CbiZ (COG1865)

Pathway or system: Cobalamine/B12 biosynthesis.
